7-cyano-7-deazaguanine biosynthesis in Psychroserpens burtonensis

Class: Purine metabolism. Proteins placed by automatic annotation (unreviewed entries).

Member: 6-carboxytetrahydropterin synthase (EC 4.1.2.50). Genes: ES692_06750 (A0A5C7BA56), ES692_11440 (A0A5C7BEK5)
  7,8-dihydroneopterin 3'-triphosphate + H2O = 6-carboxy-5,6,7,8-tetrahydropterin + triphosphate + acetaldehyde + 2 H(+) [RHEA:27966]
Member: 7-carboxy-7-deazaguanine synthase (EC 4.3.99.3). Genes: queE (ES692_13520, A0A5C7B523)
  6-carboxy-5,6,7,8-tetrahydropterin + H(+) = 7-carboxy-7-carbaguanine + NH4(+) [RHEA:27974]
